Valine, leucine and isoleucine biosynthesis in unclassified Akkermansia (metagenomic species pangenome msp_0411)
Subsystem of Gut microbiome atlas model msp_0411, a genome-scale metabolic model of unclassified Akkermansia (metagenomic species pangenome msp_0411). It holds 13 reactions.
The model file names no subsystems; reactions are grouped by the subsystem or pathway that their identifiers have in BiGG, VMH, KEGG or MetaCyc, so a group may be only a fragment of its pathway.

1. rxn00735, EC 1.1.1.85
   NADH + CO2 + 2-Oxobutyrate <=> NAD + D-erythro-3-Methylmalate  (cytosol)

2. rxn02751
   H2O + Citraconate <=> D-erythro-3-Methylmalate  (cytosol)

3. L-Valine:pyruvate aminotransferase, EC 2.6.1.66
   Pyruvate + L-Valine <=> L-Alanine + 3-Methyl-2-oxobutanoate  (cytosol)

4. 3-Carboxy-3-hydroxy-4-methylpentanoate 3-methyl-2-oxobutanoate-lyase, EC 2.3.3.13, 4.1.3.12
   H2O + Acetyl-CoA + 3-Methyl-2-oxobutanoate => CoA + H+ + 2-Isopropylmalate  (cytosol)

5. 2-Isopropylmalate hydro-lyase, EC 4.2.1.33
   2-Isopropylmalate <=> H2O + 2-Isopropylmaleate  (cytosol)

6. 3-Isopropylmalate hydro-lyase, EC 4.2.1.33
   3-Isopropylmalate <=> H2O + 2-Isopropylmaleate  (cytosol)

7. (R)-2-Methylmalate hydro-lyase, EC 4.2.1.35
   D-Citramalate <=> H2O + Citraconate  (cytosol)

8. 3-Isopropylmalate:NAD+ oxidoreductase, EC 1.1.1.85
   NAD + 3-Isopropylmalate <=> NADH + H+ + 2-isopropyl-3-oxosuccinate  (cytosol)

9. (R)-2,3-Dihydroxy-3-methylbutanoate:NADP+ oxidoreductase, EC 1.1.1.86
   NADPH + H+ + 2-Oxo-3-hydroxyisovalerate => NADP + 2,3-Dihydroxy-isovalerate  (cytosol)

10. 2-aceto-2-hydroxybutanoate synthase, EC 4.1.3.18
   Pyruvate + H+ + 2-Oxobutyrate => CO2 + 2-Aceto-2-hydroxybutanoate  (cytosol)

11. (S)-2-Aceto-2-hydroxybutanoate:NADP+ oxidoreductase (isomerizing), EC 1.1.1.86, 5.4.99.3
   2-Aceto-2-hydroxybutanoate <=> (R)-3-Hydroxy-3-methyl-2-oxopentanoate  (cytosol)

12. (R)-2,3-Dihydroxy-3-methylpentanoate:NADP+ oxidoreductase, EC 1.1.1.86
   NADPH + H+ + (R)-3-Hydroxy-3-methyl-2-oxopentanoate => NADP + 2,3-Dihydroxy-3-methylvalerate  (cytosol)

13. (R)-2,3-Dihydroxy-3-methylpentanoate hydro-lyase, EC 4.2.1.9
   2,3-Dihydroxy-3-methylvalerate => H2O + 3MOP  (cytosol)